7-cyano-7-deazaguanine biosynthesis in Xenorhabdus miraniensis

Class: Purine metabolism. Proteins placed by automatic annotation (unreviewed entries).

Member: 6-carboxytetrahydropterin synthase (EC 4.1.2.50). Genes: Xmir_01024 (A0A2D0JTC2)
  7,8-dihydroneopterin 3'-triphosphate + H2O = 6-carboxy-5,6,7,8-tetrahydropterin + triphosphate + acetaldehyde + 2 H(+) [RHEA:27966]
Member: 7-carboxy-7-deazaguanine synthase (EC 4.3.99.3). Genes: queE (Xmir_01023, A0A2D0JTA0)
  6-carboxy-5,6,7,8-tetrahydropterin + H(+) = 7-carboxy-7-carbaguanine + NH4(+) [RHEA:27974]
Member: 7-cyano-7-deazaguanine synthase (EC 6.3.4.20). Genes: queC (Xmir_02878, A0A2D0JNB1)
  7-carboxy-7-carbaguanine + NH4(+) + 2 ATP = 7-cyano-7-carbaguanine + 2 AMP + 2 diphosphate + 2 H(+) [RHEA:27982]
